Pathway: O-Antigen nucleotide sugar biosynthesis - Sulfolobus acidocaldarius SUSAZ
KEGG pathway sacs00541
Organism: Sulfolobus acidocaldarius SUSAZ (Prokaryotes > Archaea > Thermoproteota > Sulfolobus)
Genes are placed on KEGG's reference pathway by orthology. The organism may not use every step.
Class: Metabolism > Glycan biosynthesis and metabolism

dTDP-L-Rha biosynthesis, Glc-1P => dTDP-L-Rha (module M00793, complete in this genome)
1) D-Glucose 1-phosphate => dTDP-glucose. dTTP + D-Glucose 1-phosphate <=> Diphosphate + dTDP-glucose (R02328, EC 2.7.7.24). Catalysed by glucose-1-phosphate thymidylyltransferase: SUSAZ_08060, SUSAZ_11145; UDP-N-acetylglucosamine diphosphorylase / glucose-1-phosphate thymidylyltransferase / UDP-N-acetylgalactosamine diphosphorylase / glucosamine-1-phosphate N-acetyltransferase / galactosamine-1-phosphate N-acetyltransferase: SUSAZ_02815.
2) dTDP-glucose => dTDP-4-oxo-6-deoxy-D-glucose. dTDP-glucose <=> dTDP-4-oxo-6-deoxy-D-glucose + H2O (R06513, EC 4.2.1.46). Catalysed by dTDP-glucose 4,6-dehydratase: SUSAZ_08065.
3) dTDP-4-oxo-6-deoxy-D-glucose <=> dTDP-4-dehydro-beta-L-rhamnose (R06514, EC 5.1.3.13). Catalysed by dTDP-4-dehydrorhamnose 3,5-epimerase: SUSAZ_08075.
4) dTDP-4-dehydro-beta-L-rhamnose => dTDP-L-rhamnose. dTDP-L-rhamnose + NADP+ <=> dTDP-4-dehydro-beta-L-rhamnose + NADPH + H+ (R02777, EC 1.1.1.133). Catalysed by dTDP-4-dehydrorhamnose reductase: SUSAZ_08070, SUSAZ_10860.

Further reactions
D-Mannose 1-phosphate <=> GDP-mannose. GTP + D-Mannose 1-phosphate <=> Diphosphate + GDP-mannose (R00885, EC 2.7.7.13). Catalysed by mannose-1-phosphate guanylyltransferase: SUSAZ_00990.
N-Acetyl-alpha-D-glucosamine 1-phosphate => UDP-N-acetyl-alpha-D-glucosamine. UTP + N-Acetyl-alpha-D-glucosamine 1-phosphate <=> Diphosphate + UDP-N-acetyl-alpha-D-glucosamine (R00416, EC 2.7.7.23). Catalysed by UDP-N-acetylglucosamine diphosphorylase / glucose-1-phosphate thymidylyltransferase / UDP-N-acetylgalactosamine diphosphorylase / glucosamine-1-phosphate N-acetyltransferase / galactosamine-1-phosphate N-acetyltransferase: SUSAZ_02815.

Modules complete in this genome
dTDP-L-Rha biosynthesis, Glc-1P => dTDP-L-Rha (M00793)
